7,8-dihydroneopterin triphosphate biosynthesis in Desulfobaculum bizertense DSM 18034

Class: Cofactor biosynthesis. Proteins placed by automatic annotation (unreviewed entries).

Sub-pathway: 7,8-dihydroneopterin triphosphate from GTP
Step 1 of 1: GTP cyclohydrolase I (EC 3.5.4.16). Genes: folE2 (SAMN02745702_01745, A0A1T4W6K3)
  GTP + H2O = 7,8-dihydroneopterin 3'-triphosphate + formate + H(+) [RHEA:17473]
